# Cellular respiration > oxidative phosphorylation > cytochrome c oxidase complex > accessory assembly components > component COX16

Organism: Beta vulgaris subsp. vulgaris
Source: MapMan bin assignment (MapMan store resource 534)

Genes assigned to this bin (1):
- bv7_168890_ueuu

Identifier: 2.4.5.3.4
Parent bin: Cellular respiration > oxidative phosphorylation > cytochrome c oxidase complex > accessory assembly components
